Biosynthesis of DPAn-3 SPMs

Organism: Mus musculus
Source: Reactome R-MMU-9025094; GO: lipoxygenase pathway (GO:0019372)

Inferred computationally, by protein orthology, from the curated human pathway; names of forms and residue numbers follow that pathway's proteins.

PMID: 12391014, 20708099, 28408222, 23736886, 28602942

Part of: Biosynthesis of DPA-derived SPMs
Contains the pathways:
- Biosynthesis of DPAn-3-derived maresins
- Biosynthesis of DPAn-3-derived protectins and resolvins
- Biosynthesis of DPAn-3-derived 13-series resolvins

Steps:

(1) PTGS2 dimer oxidises DPAn-3 to 13(R)-HDPAn-3
Inputs: DPAn-3 + AH2 + O2
Outputs: H2O + A + 13(R)-HDPAn-3
Compartment: cytosol
Enzyme or catalyst: PTGS2 dimer [endoplasmic reticulum membrane], oxidoreductase activity, acting on single donors with incorporation of molecular oxygen, incorporation of two atoms of oxygen (EC 1.13.11)
Where:
  DPAn-3 = (7Z,10Z,13Z,16Z,19Z)-docosapentaenoate
  AH2 = hydrogen donor
  A = hydrogen acceptor
  13(R)-HDPAn-3 = (7Z,10Z,13R,14E,16Z,19Z)-13-hydroxydocosapentaenoate
  PTGS2 dimer = complex of 2 PTGS2, heme b
PMID: 27704804, 26236990

Members (sub-pathways included) (4): Alox12, Alox15, Alox5, Ptgs2